Tartrate degradation in Bradyrhizobium rifense

Class: Carbohydrate acid metabolism. Proteins placed by automatic annotation (unreviewed entries).

Sub-pathway: 2-hydroxy-3-oxosuccinate from L-tartrate
Step 1 of 1: tartrate dehydrogenase (EC 1.1.1.93); tartrate decarboxylase (EC 4.1.1.73); D-malate dehydrogenase (decarboxylating) (EC 1.1.1.83). Genes: FXB40_30425 (A0A5D3K6W0)
  (2R,3R)-tartrate + NAD(+) = 2-hydroxy-3-oxosuccinate + NADH + H(+) [RHEA:15209]
  (2R,3R)-tartrate + H(+) = (R)-glycerate + CO2 [RHEA:13317]
  (R)-malate + NAD(+) = pyruvate + CO2 + NADH [RHEA:18365]
  tartrate + NAD(+) = 2-hydroxy-3-oxosuccinate + NADH + H(+) [RHEA:18853]
  (2R,3S)-tartrate + NAD(+) = 2-hydroxy-3-oxosuccinate + NADH + H(+) [RHEA:16457]
Step 1 of 1: tartrate dehydrogenase (EC 1.1.1.93); tartrate decarboxylase (EC 4.1.1.73); D-malate dehydrogenase (decarboxylating) (EC 1.1.1.83). Genes: FXB40_22635 (A0A5D3KAV3)
  tartrate + NAD(+) = 2-hydroxy-3-oxosuccinate + NADH + H(+) [RHEA:18853]
  (2R,3S)-tartrate + NAD(+) = 2-hydroxy-3-oxosuccinate + NADH + H(+) [RHEA:16457]
  (2R,3R)-tartrate + NAD(+) = 2-hydroxy-3-oxosuccinate + NADH + H(+) [RHEA:15209]
  (2R,3R)-tartrate + H(+) = (R)-glycerate + CO2 [RHEA:13317]
  (R)-malate + NAD(+) = pyruvate + CO2 + NADH [RHEA:18365]
